A KEGG organism pathway
Organism: Thermoleptolyngbya oregonensis (Prokaryotes > Bacteria > Cyanobacteriota > Thermoleptolyngbya)
Projected from a reference pathway through KEGG orthologs, so not all of it need apply to this organism.

Genes:
  htpG (HNI00_03395): molecular chaperone HtpG [K04079]
  HNI00_05875: Hsp20/alpha crystallin family protein [K13993]
  HNI00_10870: Hsp20/alpha crystallin family protein [K13993]

This pathway is Protein processing in endoplasmic reticulum - Thermoleptolyngbya oregonensis.
KEGG pathway tog04141
Class: Genetic Information Processing > Folding, sorting and degradation
